Organism: Danio rerio

Receptors in cell-cell communication lists:
1. itgb2: listed by ConnectomeDB2025; inferred from the human pair; PMID 29100055
2. zmp:0000001082: listed by ConnectomeDB2025; inferred from the human pair; PMID 29100055

Ligand: isg15